AGORA2 Subdoligranulum variabile DSM 15176: Valine, leucine, and isoleucine metabolism
Organism: Subdoligranulum variabile DSM 15176
22 reactions and 28 genes.

reaction | equation | compartment | EC | gene rule | PMID
(S)-2-methylbutanoyl-CoA:oxygen 2,3-oxidoreductase | 2 2-methylbutanoyl-CoA(4-) + O2 => 2 2-methylcrotonoyl-CoA(4-) + 2 H2O | cytosol | 1.3.8.1 | 411471.5.peg.2494 or 411471.5.peg.3230 | -
acyl-CoA dehydrogenase (Isobutiryl-CoA) | 2 isobutyryl-CoA(4-) + O2 => 2 2-Methylprop-2-enoyl-CoA + 2 H2O | cytosol | 1.3.8.1 | 411471.5.peg.2494 or 411471.5.peg.3230 | -
dihydroxy-acid dehydratase (2,3-dihydroxy-3-methylbutanoate) | (R)-2,3-Dihydroxy-3-methylbutanoate => 3-methyl-2-oxobutanoate + H2O | cytosol | 4.2.1.9 | 411471.5.peg.2094 or 411471.5.peg.2398 or 411471.5.peg.3133 or 411471.5.peg.5346 | -
3-methyl-2-oxobutanoate synthase | 3-Carboxy-3-hydroxy-4-methylpentanoate + CoA + H+ <=> 3-methyl-2-oxobutanoate + Acetyl-CoA + H2O | cytosol | 2.3.3.13, 4.1.3.12 | 411471.5.peg.1240 or 411471.5.peg.4313 | -
Valine Transaminase | 2-Oxoglutarate + L-valine <=> 3-methyl-2-oxobutanoate + L-glutamate | cytosol | 2.6.1.42, 2.6.1.6 | 411471.5.peg.1813 or 411471.5.peg.4893 | -
Isoleucine Transaminase | 2-Oxoglutarate + L-isoleucine <=> 3-methyl-2-oxopentanoate + L-glutamate | cytosol | 2.6.1.42 | 411471.5.peg.1813 or 411471.5.peg.4893 | -
Leucine Transaminase | 2-Oxoglutarate + L-leucine <=> 4-methyl-2-oxopentanoate + L-glutamate | cytosol | 2.6.1.42, 2.6.1.6, 2.6.1.67 | 411471.5.1813.peg or 411471.5.4893.peg | -
3 hydroxyisobutyrate dehydrogenase | 3-hydroxy-2-methylpropanoate + NAD+ => 2-methyl-3-oxopropanoate + H+ + NADH | cytosol | 1.1.1.31 | 411471.5.peg.2493 or 411471.5.peg.3229 | -
3-isopropylmalate dehydrogenase (EC 1.1.1.85) | 3-Carboxy-2-hydroxy-4-methylpentanoate + NAD+ <=> 3-Carboxy-4-methyl-2-oxopentanoate + H+ + NADH | cytosol | 1.1.1.85 | 411471.5.peg.1237 or 411471.5.peg.4310 | -
3-isopropylmalate dehydratase | 3-Carboxy-2-hydroxy-4-methylpentanoate <=> 2-Isopropylmaleate + H2O | cytosol | 4.2.1.33 | (411471.5.peg.1238 and 411471.5.peg.1239) or (411471.5.peg.4311 and 411471.5.peg.4312) | -
2-isopropylmalate hydratase | 2-Isopropylmaleate + H2O <=> 3-Carboxy-3-hydroxy-4-methylpentanoate | cytosol | 4.2.1.33 | (411471.5.peg.1238 and 411471.5.peg.1239) or (411471.5.peg.4311 and 411471.5.peg.4312) | -
ketol-acid reductoisomerase (2,3-dihydroxy-3-methylbutanoate) | (R)-2,3-Dihydroxy-3-methylbutanoate + NADP+ <=> (S)-2-Acetolactate + H+ + NADPH | cytosol | 1.1.1.86 | 411471.5.peg.2397 or 411471.5.peg.3132 | -
2-Acetolactate pyruvate-lyase (carboxylating) | (S)-2-Acetolactate + Thiamine diphosphate <=> Hydroxy ethyl Thiamin diphosphate + Pyruvate | cytosol | 2.2.1.6 | (411471.5.peg.2395 and 411471.5.peg.2396) or (411471.5.peg.3130 and 411471.5.peg.3131) | -
(S)-2-Aceto-2-hydroxybutanoate pyruvate-lyase (carboxylating) | 2-Oxobutanoate + Hydroxy ethyl Thiamin diphosphate <=> (S)-2-Aceto-2-hydroxybutanoate + Thiamine diphosphate | cytosol | 2.2.1.6 | (411471.5.peg.2395 and 411471.5.peg.2396) or (411471.5.peg.3130 and 411471.5.peg.3131) | -
(S)-2-Aceto-2-hydroxybutanoate isomerase | (S)-2-Aceto-2-hydroxybutanoate <=> (R)-3-Hydroxy-3-methyl-2-oxopentanoate | cytosol | 1.1.1.86, 5.4.99.3 | 411471.5.peg.2397 or 411471.5.peg.3132 | -
(R)-2,3-Dihydroxy-3-methylpentanoate:NADP+ oxidoreductase | (R)-2,3-Dihydroxy-3-methylpentanoate + NADP+ <=> (R)-3-Hydroxy-3-methyl-2-oxopentanoate + H+ + NADPH | cytosol | 1.1.1.86 | 411471.5.peg.2397 or 411471.5.peg.3132 | -
ketol-acid reductoisomerase (2-Acetolactate) | (S)-2-Aceto-2-hydroxybutanoate + H+ + NADPH <=> (R)-2,3-Dihydroxy-3-methylpentanoate + NADP+ | cytosol | 1.1.1.86 | 411471.5.peg.2397 or 411471.5.peg.3132 | -
Dihydroxy-acid dehydratase (2,3-dihydroxy-3-methylpentanoate) | (R)-2,3-Dihydroxy-3-methylpentanoate => 3-methyl-2-oxopentanoate + H2O | cytosol | 4.2.1.9 | 411471.5.peg.2094 or 411471.5.peg.2398 or 411471.5.peg.3133 or 411471.5.peg.5346 | -
pyruvatethiamin diphosphate acetaldehydetransferase | H+ + Pyruvate + Thiamine diphosphate => CO2 + Hydroxy ethyl Thiamin diphosphate | cytosol | 2.2.1.6 | (411471.5.peg.2395 and 411471.5.peg.2396) or (411471.5.peg.3130 and 411471.5.peg.3131) | -
(S)-2-Acetolactate isomerase | (S)-2-Acetolactate <=> 2-Oxo-3-hydroxyisovalerate | cytosol | 5.4.99.3, 1.1.1.86 | 411471.5.peg.2397 or 411471.5.peg.3132 | -
ketol-acid reductoisomerase (2,3-dihydroxy-3-methylbutanoate) | (R)-2,3-Dihydroxy-3-methylbutanoate + NADP+ <=> 2-Oxo-3-hydroxyisovalerate + H+ + NADPH | cytosol | 1.1.1.86 | 411471.5.peg.2397 or 411471.5.peg.3132 | -
2-Methylacetyl-CoA thiolase | 2-methylacetoacetyl-CoA(4-) + CoA => Acetyl-CoA + Propanoyl-CoA | cytosol | 2.3.1.16 | 411471.5.peg.2491 or 411471.5.peg.3227 | -